EMBL GEMs Alteromonas confluentis KCTC 42603: Alternate Carbon Metabolism
Organism: Alteromonas confluentis KCTC 42603
80 reactions and 80 genes.
The model file names no subsystems; reactions are grouped by the subsystem or pathway that their identifiers have in BiGG, VMH, KEGG or MetaCyc, so a group may be only a fragment of its pathway.

reaction | equation | compartment | EC | gene rule | PMID
5DGLCNR: 5-dehydro-D-gluconate reductase | 5-Dehydro-D-gluconate + H+ + NADPH <-> D-Gluconate + NADP+ | cytosol | 1.1.1.69 | WP_070124280.1 | -
GNK: Gluconokinase | ATP + D-Gluconate -> 6-Phospho-D-gluconate + ADP + H+ | cytosol | 2.7.1.12 | WP_070125928.1 | -
A5PISO: Arabinose-5-phosphate isomerase | D-Ribulose 5-phosphate <-> D-Arabinose 5-phosphate | cytosol | 5.3.1.13 | WP_070123909.1 | -
ACM6PH: N-acetylmuramate 6-phosphate hydrolase | N-acetylmuramate 6-phosphate + H2O -> N-Acetyl-D-glucosamine 6-phosphate + D-Lactate | cytosol | 4.2.1.126 | WP_070126589.1 | -
AGDC: N-acetylglucosamine-6-phosphate deacetylase | N-Acetyl-D-glucosamine 6-phosphate + H2O -> Acetate + D-Glucosamine 6-phosphate | cytosol | 3.5.1.25 | WP_083273065.1 | -
ADNUC: Adenosine hydrolase | Adenosine + H2O -> Adenine + D-Ribose | cytosol | 3.2.2.8 | WP_070125064.1 | -
RBK: Ribokinase | ATP + D-Ribose -> ADP + H+ + Alpha-D-Ribose 5-phosphate | cytosol | 2.7.1.15 | WP_070125065.1 | -
ALCD1: Alcohol dehydrogenase (methanol) | Methanol + NAD+ <-> Formaldehyde + H+ + NADH | cytosol | 1.1.1.244 | WP_070126477.1 | -
ALCD19: Alcohol dehydrogenase (glycerol) | D-Glyceraldehyde + H+ + NADH <-> Glycerol + NAD+ | cytosol | 1.1.1.72 | WP_070123424.1 | -
GLYCDx: Glycerol dehydrogenase | Glycerol + NAD+ -> Dihydroxyacetone + H+ + NADH | cytosol | 1.1.1.6 | WP_070126418.1 | -
GLYK: Glycerol kinase | ATP + Glycerol -> ADP + Glycerol 3-phosphate + H+ | cytosol | 2.7.1.30 | WP_070123468.1 | -
G3PD2: Glycerol-3-phosphate dehydrogenase (NADP) | Glycerol 3-phosphate + NADP+ <-> Dihydroxyacetone phosphate + H+ + NADPH | cytosol | 1.1.1.94 | WP_070126543.1 | -
ALKP: Alkaline phosphatase | Dihydroxyacetone phosphate + H2O -> Dihydroxyacetone + Phosphate | cytosol | 3.1.3.2 | WP_070125344.1 or WP_083273042.1 | -
ALDD2x: Aldehyde dehydrogenase (acetaldehyde, NAD) | Acetaldehyde + H2O + NAD+ -> Acetate + 2 H+ + NADH | cytosol | 1.2.1.5 | WP_070123387.1 or WP_070125234.1 or WP_070126581.1 | -
ALDD2y: Aldehyde dehydrogenase (acetaldehyde, NADP) | Acetaldehyde + H2O + NADP+ -> Acetate + 2 H+ + NADPH | cytosol | 1.2.1.5 | WP_070123387.1 | -
ALDD3y: Aldehyde dehydrogenase (propanal, NADP) | H2O + NADP+ + Propanal -> 2 H+ + NADPH + Propionate (n-C3:0) | cytosol | - | WP_070123387.1 | -
ACCOAL: Acetate-CoA ligase (ADP-forming) | ATP + CoA + Propionate (n-C3:0) -> ADP + Phosphate + Propanoyl-CoA | cytosol | 6.2.1.13 | WP_070125492.1 | -
MCITS: 2-methylcitrate synthase | H2O + Oxaloacetate + Propanoyl-CoA -> 2-Methylcitrate + CoA + H+ | cytosol | 2.3.3.5 | WP_070124859.1 | -
MCITD: 2-methylcitrate dehydratase | 2-Methylcitrate -> Cis-2-Methylaconitate + H2O | cytosol | 4.2.1.79 | - | -
MICITDr: 2-methylisocitrate dehydratase | Cis-2-Methylaconitate + H2O <-> Methylisocitrate | cytosol | 4.2.1.99 | WP_070124858.1 or WP_070126441.1 or WP_070126774.1 | -
MCITL2: Methylisocitrate lyase | Methylisocitrate <-> Pyruvate + Succinate | cytosol | 4.1.3.30 | WP_070124860.1 | -
PPCSCT: Propanoyl-CoA: succinate CoA-transferase | Propanoyl-CoA + Succinate -> Propionate (n-C3:0) + Succinyl-CoA | cytosol | 2.8.3.1 | WP_070126348.1 | -
ALLTAMH: Allantoate amidohydrolase | Allantoate + 2 H+ + 2 H2O -> CO2 + 2 Ammonium + (-)-Ureidoglycolate | cytosol | 3.5.3.9 | WP_070123614.1 | -
ALTRH: Altronate hydrolase | D-Altronate -> 2-Dehydro-3-deoxy-D-gluconate + H2O | cytosol | 4.2.1.7 | WP_070125911.1 | -
DDGLK: 2-dehydro-3-deoxygluconokinase | 2-Dehydro-3-deoxy-D-gluconate + ATP -> 2-Dehydro-3-deoxy-D-gluconate 6-phosphate + ADP + H+ | cytosol | 2.7.1.45 | WP_070125915.1 or WP_070126485.1 | -
ARABDI: L-fucose isomerase | D Arabinose <-> D-Ribulose | cytosol | 5.3.1.3 | WP_070127557.1 | -
ARAI: L-arabinose isomerase | L-Arabinose <-> L-Ribulose | cytosol | 5.3.1.4 | - | -
RBK_L1: L-ribulokinase (L-ribulose) | ATP + L-Ribulose -> ADP + H+ + L-Ribulose 5-phosphate | cytosol | 2.7.1.16 | - | -
RBP4E: L-ribulose-phosphate 4-epimerase | L-Ribulose 5-phosphate <-> D-Xylulose 5-phosphate | cytosol | 5.1.3.4 | WP_070127305.1 | -
CDGUNPD: 3,5-cyclic-nucleotide phosphodiesterase | H2O + Cyclic diguanosine monophosphate -> H+ + 5-Phosphoguanylyl(3->5)guanosine | cytosol | - | WP_070123500.1 or WP_070124594.1 or WP_070125250.1 or WP_070126215.1 or WP_070126260.1 or WP_070126888.1 or WP_070126918.1 or WP_070127257.1 or WP_070127399.1 or WP_070127608.1 | -
CYTDH: Cytidine hydrolase | Cytidine + H2O -> Cytosine + D-Ribose | cytosol | 3.2.2.8 | WP_070123254.1 or WP_070125064.1 or WP_070125952.1 | -
FAO4: Fatty acid oxidation (Butanoyl-CoA ) | Butanoyl-CoA + FAD + H2O + NAD+ -> Acetoacetyl-CoA + FADH2 + H+ + NADH | cytosol | - | WP_070125558.1 and WP_070127723.1 | -
FORCT: Formyl-CoA Transferase | Formyl-CoA + Oxalate <-> Formate + Oxalyl-CoA | cytosol | 2.8.3.16 | WP_070124781.1 | -
FRUK: Fructose-1-phosphate kinase | ATP + D-Fructose 1-phosphate -> ADP + D-Fructose 1,6-bisphosphate + H+ | cytosol | 2.7.1.56 | - | -
GUI1: Glucuronate isomerase (D-glucuronate) | D-Glucuronate <-> D-Fructuronate | cytosol | 5.3.1.12 | WP_070125912.1 | -
MANAO: Mannonate oxidoreductase | D-Mannonate + NAD+ <-> D-Fructuronate + H+ + NADH | cytosol | 1.1.1.57 | WP_070125326.1 or WP_070125913.1 | -
GUI2: Glucuronate isomerase (D-galacturonate) | D-Galacturonate <-> D-Tagaturonate | cytosol | 5.3.1.12 | WP_070125912.1 | -
TAGURr: Tagaturonate reductase | D-Altronate + NAD+ <-> H+ + NADH + D-Tagaturonate | cytosol | 1.1.1.58 | - | -
HPYRI: Hydroxypyruvate isomerase | Hydroxypyruvate <-> 2-Hydroxy-3-oxopropanoate | cytosol | 5.3.1.22 | WP_070126448.1 | -
TRSARr: Tartronate semialdehyde reductase | 2-Hydroxy-3-oxopropanoate + H+ + NADH <-> (R)-Glycerate + NAD+ | cytosol | 1.1.1.60 | - | -
HPYRRx: Hydroxypyruvate reductase (NADH) | H+ + Hydroxypyruvate + NADH -> (R)-Glycerate + NAD+ | cytosol | 1.1.1.81 | WP_070124273.1 or WP_070124395.1 or WP_083273203.1 | -
HPYRRy: Hydroxypyruvate reductase (NADPH) | H+ + Hydroxypyruvate + NADPH -> (R)-Glycerate + NADP+ | cytosol | 1.1.1.81 | WP_083273203.1 | -
INOSR: Ketoinositol reductase | Myo-Inositol + NADP+ <-> H+ + NADPH + 2-Inosose | cytosol | - | WP_070126816.1 | -
LACZ: B-galactosidase | H2O + Lactose -> D-Galactose + D-Glucose | cytosol | 3.2.1.23 | WP_083273012.1 or WP_083273063.1 | -
GALKr: Galactokinase | ATP + D-Galactose <-> ADP + Alpha-D-Galactose 1-phosphate + H+ | cytosol | 2.7.1.6 | WP_070123337.1 | -
UGLT: UDPglucose--hexose-1-phosphate uridylyltransferase | Alpha-D-Galactose 1-phosphate + UDPglucose <-> D-Glucose 1-phosphate + UDPgalactose | cytosol | 2.7.7.12 | WP_070123338.1 | -
MLTP1: Maltodextrin phosphorylase (maltopentaose) | Maltopentaose + Phosphate <-> D-Glucose 1-phosphate + Maltotetraose | cytosol | 2.4.1.1 | WP_070123552.1 | -
MLTP2: Maltodextrin phosphorylase (maltohexaose) | Maltohexaose + Phosphate <-> D-Glucose 1-phosphate + Maltopentaose | cytosol | 2.4.1.1 | WP_070123552.1 | -
MLTP3: Maltodextrin phosphorylase (maltoheptaose) | Maltoheptaose + Phosphate <-> D-Glucose 1-phosphate + Maltohexaose | cytosol | 2.4.1.1 | WP_070123552.1 | -
PGMT: Phosphoglucomutase | D-Glucose 1-phosphate <-> D-Glucose 6-phosphate | cytosol | 5.4.2.5 | WP_070123343.1 or WP_070123551.1 | -
AMALT4: Amylomaltase (maltohexaose) | Maltose + Maltohexaose -> D-Glucose + Maltoheptaose | cytosol | 2.4.1.25 | WP_070124231.1 | -
XYLI2: Xylose isomerase | D-Glucose <-> D-Fructose | cytosol | 5.3.1.5 | WP_070126425.1 | -
HEX7: Hexokinase (D-fructose:ATP) | ATP + D-Fructose -> ADP + D-Fructose 6-phosphate + H+ | cytosol | 2.7.1.4 | WP_070123192.1 or WP_070126716.1 | -
MAN6PI: Mannose-6-phosphate isomerase | D-Mannose 6-phosphate <-> D-Fructose 6-phosphate | cytosol | 5.3.1.8 | WP_070125196.1 | -
MLTG5: Maltodextrin glucosidase (maltoheptaose) | H2O + Maltoheptaose -> D-Glucose + Maltohexaose | cytosol | 3.2.1.20 | WP_070124063.1 or WP_070125143.1 | -
MLTG4: Maltodextrin glucosidase (maltohexaose) | H2O + Maltohexaose -> D-Glucose + Maltopentaose | cytosol | 3.2.1.20 | WP_070124063.1 or WP_070125143.1 | -
AMALT3: Amylomaltase (maltopentaose) | Maltose + Maltopentaose -> D-Glucose + Maltohexaose | cytosol | 2.4.1.25 | WP_070124231.1 | -
MOTS3: Maltooligosyltrehalose synthase (maltohexaose) | Maltohexaose -> Maltotetraosyltrehalose | cytosol | - | - | -
MOTH3: Maltooligosyltrehalose trehalohydrolase (maltotetraosyltrehalose) | H2O + Maltotetraosyltrehalose -> Maltotetraose + Trehalose | cytosol | - | WP_070124913.1 | -
AMALT2: Amylomaltase (maltotetraose) | Maltose + Maltotetraose -> D-Glucose + Maltopentaose | cytosol | 2.4.1.25 | WP_070124231.1 | -
MLTG3: Maltodextrin glucosidase (maltopentaose) | H2O + Maltopentaose -> D-Glucose + Maltotetraose | cytosol | 3.2.1.74 | WP_070124063.1 or WP_070125143.1 | -
MLTG2: Maltodextrin glucosidase (maltotetraose) | H2O + Maltotetraose -> D-Glucose + Maltotriose | cytosol | - | WP_070124063.1 or WP_070125143.1 | -
AMALT1: Amylomaltase (maltotriose) | Maltose + Maltotriose -> D-Glucose + Maltotetraose | cytosol | 2.4.1.25 | WP_070124231.1 | -
MLTG1: Maltodextrin glucosidase (maltotriose) | H2O + Maltotriose -> D-Glucose + Maltose | cytosol | 3.2.1.20 | WP_070124063.1 or WP_070125143.1 | -
MTI: Maltose trehalose isomerase | Trehalose <-> Maltose | cytosol | 5.4.99.16 | WP_070123190.1 | -
MOTS2: Maltooligosyltrehalose synthase (maltopentaose) | Maltopentaose -> Maltotriosyltrehalose | cytosol | - | - | -
MOTH2: Maltooligosyltrehalose trehalohydrolase (maltotriosyltrehalose) | H2O + Maltotriosyltrehalose -> Maltotriose + Trehalose | cytosol | - | WP_070124913.1 | -
TREH: Alpha,alpha-trehalase | H2O + Trehalose -> 2 D-Glucose | cytosol | 3.2.1.28 | WP_083272904.1 | -
UDPG4E: UDPglucose 4-epimerase | UDPglucose <-> UDPgalactose | cytosol | 5.1.3.2 | WP_070127043.1 or WP_070127174.1 | -
LACZpp: B-galactosidase | H2O + Lactose -> D-Galactose + D-Glucose | periplasm | 3.2.1.23 | WP_070127360.1 | -
LCARS: Lacaldehyde reductase (S-propane-1,2-diol forming) | H+ + L-Lactaldehyde + NADH <-> (S)-Propane-1,2-diol + NAD+ | cytosol | 1.1.1.77 | WP_070126581.1 | -
MALDDH: Malate decarboxylating oxidoreductase (decarboxylating) | D-Malate + NAD+ -> CO2 + NADH + Pyruvate | cytosol | 1.1.1.83 | WP_070127446.1 | -
MNNH: D-mannonate hydrolyase | D-Mannonate -> 2-Dehydro-3-deoxy-D-gluconate + H2O | cytosol | 4.2.1.8 | WP_070125948.1 | -
PGLYCP: Phosphoglycolate phosphatase | 2-Phosphoglycolate + H2O -> Glycolate + Phosphate | cytosol | 3.1.3.18 | WP_070123240.1 or WP_070125821.1 | -
PMANM: Phosphomannomutase | D-Mannose 1-phosphate <-> D-Mannose 6-phosphate | cytosol | 5.4.2.8 | WP_070124086.1 | -
TAUDO: Taurine dioxygenase | 2-Oxoglutarate + O2 + Taurine -> Aminoacetaldehyde + CO2 + H+ + Sulfite + Succinate | cytosol | 1.14.11.17 | - | -
TREHpp: Alpha,alpha-trehalase (periplasm) | H2O + Trehalose -> 2 D-Glucose | periplasm | 3.2.1.28 | WP_083272904.1 | -
URIH: Uridine hydrolase | H2O + Uridine -> D-Ribose + Uracil | cytosol | 3.2.2.3 | WP_070123254.1 or WP_070125064.1 or WP_070125952.1 | -
XYLI1: Xylose isomerase | D-Xylose <-> D-Xylulose | cytosol | 5.3.1.5 | WP_070126425.1 | -
XYLK: Xylulokinase | ATP + D-Xylulose -> ADP + H+ + D-Xylulose 5-phosphate | cytosol | 2.7.1.17 | WP_070126426.1 or WP_083273094.1 | -

Genes: WP_070124280.1, WP_070123909.1, WP_070125492.1, WP_070126589.1, WP_070125064.1, WP_083273065.1, WP_070126477.1, WP_070123424.1, WP_070123387.1, WP_070125234.1, WP_070126581.1, WP_070125344.1, WP_083273042.1, WP_070123614.1, WP_070125911.1, WP_070124231.1, WP_070127557.1, WP_070123500.1, WP_070124594.1, WP_070125250.1, WP_070126215.1, WP_070126260.1, WP_070126888.1, WP_070126918.1, WP_070127257.1, WP_070127399.1, WP_070127608.1, WP_070123254.1, WP_070125952.1, WP_070125915.1, WP_070126485.1, WP_070125558.1, WP_070127723.1, WP_070124781.1, WP_070126543.1, WP_070123337.1, WP_070126418.1, WP_070123468.1, WP_070125928.1, WP_070125912.1, WP_070123192.1, WP_070126716.1, WP_070126448.1, WP_070124273.1, WP_070124395.1, WP_083273203.1, WP_070126816.1, WP_083273012.1, WP_083273063.1, WP_070127360.1, WP_070127446.1, WP_070125196.1, WP_070125326.1, WP_070125913.1, WP_070124860.1, WP_070124859.1, WP_070124858.1, WP_070126441.1, WP_070126774.1, WP_070124063.1, WP_070125143.1, WP_070123552.1, WP_070125948.1, WP_070124913.1, WP_070123190.1, WP_070123240.1, WP_070125821.1, WP_070123343.1, WP_070123551.1, WP_070124086.1, WP_070126348.1, WP_070125065.1, WP_070127305.1, WP_083272904.1, WP_070127043.1, WP_070127174.1, WP_070123338.1, WP_070126425.1, WP_070126426.1, WP_083273094.1